Cysteine and methionine metabolism - Spiroplasma kunkelii
KEGG pathway skn00270
Organism: Spiroplasma kunkelii (Prokaryotes > Bacteria > Mycoplasmatota > Spiroplasma)
Genes are placed on KEGG's reference pathway by orthology. The organism may not use every step.
Only part of this genome's gene assignments is listed here.
Class: Metabolism > Amino acid metabolism

## Methionine degradation (module M00035, partly present)
1. L-Methionine => S-Adenosyl-L-methionine. Orthophosphate + Diphosphate + S-Adenosyl-L-methionine <=> ATP + L-Methionine + H2O (R00177, EC 2.5.1.6). Catalysed by S-adenosylmethionine synthetase: metK (SKUN_001571).
2. S-Adenosyl-L-methionine => S-Adenosyl-L-homocysteine. S-Adenosyl-L-methionine + DNA cytosine <=> S-Adenosyl-L-homocysteine + 5-Methylcytosine in DNA (R04858, EC 2.1.1.37). Catalysed by DNA (cytosine-5)-methyltransferase 1: dcm (SKUN_001529), dcm (SKUN_001668).
3. S-Adenosyl-L-homocysteine => L-Homocysteine. Reaction R00192.
4. L-Serine + L-Homocysteine => L-Cystathionine. Reaction R01290.

## Further reactions
5'-Methylthioadenosine => 5-Methylthio-D-ribose. 5'-Methylthioadenosine + H2O <=> Adenine + 5-Methylthio-D-ribose (R01401, EC 3.2.2.9). Catalysed by adenosylhomocysteine nucleosidase: pfs (SKUN_001117).
S-Adenosyl-L-homocysteine => S-Ribosyl-L-homocysteine. S-Adenosyl-L-homocysteine + H2O <=> S-Ribosyl-L-homocysteine + Adenine (R00194, EC 3.2.2.9). Catalysed by adenosylhomocysteine nucleosidase: pfs.
Mercaptopyruvate => 3-Mercaptolactate. 3-Mercaptolactate + NAD+ <=> Mercaptopyruvate + NADH + H+ (R03104, EC 1.1.1.27). Catalysed by L-lactate dehydrogenase: SKUN_00486.
